Type II secretion/Type IV pili in Leptospira biflexa strain Patoc 1 Ames

Genome GCF_000017605.1 (Spirochaetota); 9 of 27 orthologous groups present.

- GspC, Type II secretion system/type IV pili GspC/PulC/PilP protein, contains PDZ domain (COG3031): LBF_RS08275 (WP_012388659.1, 304 aa)
- GspD, Type II/type III secretion systems/type IV pilus secretin GspD/PulD/PilQ/YscC/InvG/EscC/HrcC,GspD/ SctC family (COG1450): LBF_RS08280 (WP_012388660.1, 587 aa)
- GspE, Type II secretion system/type IV pilus assembly ATPase GspE/PulE/PilB (COG2804): LBF_RS08285 (WP_012388661.1, 558 aa)
- GspF, Type II secretion system/type IV pilus membrane platform protein GspF/PulF/PilC (COG1459): LBF_RS08290 (WP_012388662.1, 408 aa)
- GspL, Type II secretion system/type IV pilus alignment protein GspL/PulL/PilM (COG4972): LBF_RS08320 (WP_012388668.1, 540 aa)
- GspO, Type II secretion system/type IV prepilin peptidase GspO/PulO/PilD (COG1989): LBF_RS06910 (WP_012388397.1, 285 aa)
- GspO, Type II secretion system/type IV prepilin peptidase GspO/PulO/PilD (COG2165): LBF_RS08295 (WP_012388663.1, 153 aa), LBF_RS08310 (WP_012388666.1, 223 aa)
- FimV, Type IV pilus assembly protein FimV (COG3170): LBF_RS14550 (WP_012389890.1, 1186 aa)
- PilF, Type IV pilus assembly pilotin PilF, contains TPR repeats (COG3063): LBF_RS10565 (WP_012389110.1, 700 aa), LBF_RS13860 (WP_012389752.1, 348 aa), LBF_RS14225 (WP_012389824.1, 1197 aa)
Not found in this genome: EpsS (COG6003), FimT (COG4970), GspM (COG3166), GspN (COG6001), GspS (COG6002), ComE (COG4796), PulJ (COG4795), PilO (COG3167), PilA (COG4969), PilE (COG4968), PilJ (COG6004), PilT (COG2805), PilV (COG4967), PilW (COG4966), PilX (COG4726), PilY1 (COG3419), PilX2 (COG6006), PilY2 (COG6005)
